Protein biosynthesis > ribosome biogenesis > large ribosomal subunit (LSU) > LSU processome > 60S ribosomal subunit cytoplasmic maturation > elongation-factor-like regulatory GTPase (Efl1)
Lupinus albus, MapMan bin assignment (PLAZA 5.0)

Identifier: 17.1.2.2.3.4
Parent bin: Protein biosynthesis > ribosome biogenesis > large ribosomal subunit (LSU) > LSU processome > 60S ribosomal subunit cytoplasmic maturation

Genes assigned to this bin (1):
- Lalb_Chr11g0073081
